MapMan bin: Clade-specific metabolism > Brassicaceae > glucosinolate biosynthesis > sulfotransferase
Species: Brassica oleracea
Database: MapMan bin assignment (PLAZA 5.0)
Identifier: 30.1.1.9
Parent bin: Clade-specific metabolism > Brassicaceae > glucosinolate biosynthesis

Genes assigned to this bin (10):
BolC2t09190H BolC5t30386H BolC6t38481H BolC6t39855H BolC6t39856H BolC6t39857H BolC9t55010H BolC9t55012H BolC9t55220H BolC9t55225H
